# Biosynthesis of various siderophores - Marinagarivorans cellulosilyticus
KEGG pathway marq00975
Organism: Marinagarivorans cellulosilyticus (Prokaryotes > Bacteria > other Gammaproteobacteria > Marinagarivorans)
Genes are placed on KEGG's reference pathway by orthology. The organism may not use every step.
Only part of this genome's gene assignments is listed here.
Class: Metabolism > Biosynthesis of other secondary metabolites

[Reactions]
- Links L-Aspartate 4-semialdehyde and L-2,4-Diaminobutanoate. L-Glutamate + L-Aspartate 4-semialdehyde <=> 2-Oxoglutarate + L-2,4-Diaminobutanoate (R06977, EC 2.6.1.76). Catalysed by diaminobutyrate-2-oxoglutarate transaminase: MARGE09_P0126, MARGE09_P1196.
